# Teichoic acid biosynthesis - Paenibacillus lentus
KEGG pathway plen00552
Organism: Paenibacillus lentus (Prokaryotes > Bacteria > Bacilli > Paenibacillus)
Genes are placed on KEGG's reference pathway by orthology. The organism may not use every step.
Class: Metabolism > Glycan biosynthesis and metabolism

Reactions:
  di-trans,poly-cis-Undecaprenyl diphosphate => di-trans,poly-cis-Undecaprenyl phosphate. di-trans,poly-cis-Undecaprenyl diphosphate + H2O <=> di-trans,poly-cis-Undecaprenyl phosphate + Orthophosphate (R05627, EC 3.6.1.27). Catalysed by undecaprenyl-diphosphatase: EIM92_19880, EIM92_14525, EIM92_16475; undecaprenyl-diphosphatase: EIM92_20365.
  UDP-N-acetyl-D-glucosamine + di-trans,poly-cis-Undecaprenyl phosphate => N-Acetyl-alpha-D-glucosaminyl-diphospho-ditrans,octacis-undecaprenol. UDP-N-acetyl-D-glucosamine + di-trans,poly-cis-Undecaprenyl phosphate <=> N-Acetyl-alpha-D-glucosaminyl-diphospho-ditrans,octacis-undecaprenol + UMP (R12859, EC 2.7.8.33). Catalysed by UDP-GlcNAc:undecaprenyl-phosphate/decaprenyl-phosphate GlcNAc-1-phosphate transferase: EIM92_06465.
  N-Acetyl-alpha-D-glucosaminyl-diphospho-ditrans,octacis-undecaprenol + UDP-N-acetyl-D-mannosamine => N-Acetyl-beta-D-mannosaminyl-(1->4)-N-acetyl-alpha-D-glucosaminyl-diphospho-ditrans,octacis-undecaprenol. UDP-N-acetyl-D-mannosamine + N-Acetyl-alpha-D-glucosaminyl-diphospho-ditrans,octacis-undecaprenol <=> N-Acetyl-beta-D-mannosaminyl-(1->4)-N-acetyl-alpha-D-glucosaminyl-diphospho-ditrans,octacis-undecaprenol + UDP (R06129, EC 2.4.1.187). Catalysed by N-acetylglucosaminyldiphosphoundecaprenol N-acetyl-beta-D-mannosaminyltransferase: EIM92_06460.
  UDP-D-glucose + 1,2-Diacyl-sn-glycerol => beta-Glc-DAG. UDP-D-glucose + 1,2-Diacyl-sn-glycerol <=> UDP + beta-Glc-DAG (R12898, EC 2.4.1.315). Catalysed by processive 1,2-diacylglycerol beta-glucosyltransferase: EIM92_09485, EIM92_00750, EIM92_20370.
  UDP-D-glucose + beta-Glc-DAG => Glc2-DAG. UDP-D-glucose + beta-Glc-DAG <=> UDP + Glc2-DAG (R12899, EC 2.4.1.315). Catalysed by processive 1,2-diacylglycerol beta-glucosyltransferase: EIM92_09485, EIM92_00750, EIM92_20370.
  Phosphatidylglycerol + Glc2-DAG => GroP-Glc2DAG. Phosphatidylglycerol + Glc2-DAG <=> 1,2-Diacyl-sn-glycerol + GroP-Glc2DAG (R12900, EC 2.7.8.20). Catalysed by lipoteichoic acid synthase: EIM92_19220.
  Phosphatidylglycerol + GroP-Glc2DAG => Polyglycerolphosphate lipoteichoic acid. n Phosphatidylglycerol + GroP-Glc2DAG <=> n 1,2-Diacyl-sn-glycerol + Polyglycerolphosphate lipoteichoic acid (R12901). Catalysed by lipoteichoic acid synthase: EIM92_19220.
  Phosphatidylglycerol + GroP-Gal-Glc-DAG => Polyglycerolphosphate lipoteichoic acid. n Phosphatidylglycerol + GroP-Gal-Glc-DAG <=> n 1,2-Diacyl-sn-glycerol + Polyglycerolphosphate lipoteichoic acid (R12813). Catalysed by lipoteichoic acid synthase: EIM92_19220.

Other genes on the map:
  EIM92_12455: LytR family transcriptional regulator [K01005; EC 2.7.8.-]
  EIM92_00220: LytR family transcriptional regulator [K01005; EC 2.7.8.-]
  EIM92_04830: LytR family transcriptional regulator [K01005; EC 2.7.8.-]
